Pathway: Glycolysis / Gluconeogenesis - Rhodocaloribacter litoris
KEGG pathway rlo00010
Organism: Rhodocaloribacter litoris (Prokaryotes > Bacteria > Rhodothermota > Rhodocaloribacter)
Projected from a reference pathway through KEGG orthologs, so not all of it need apply to this organism.
Only part of this genome's gene assignments is listed here.
Class: Metabolism > Carbohydrate metabolism

[Glycolysis (Embden-Meyerhof pathway), glucose => pyruvate (module M00001, complete in this genome)]
1) alpha-D-Glucose => alpha-D-Glucose 6-phosphate. ATP + alpha-D-Glucose <=> ADP + alpha-D-Glucose 6-phosphate (R01786, EC 2.7.1.2). Catalysed by glucokinase: GQ464_001645, GQ464_005025, GQ464_018600. Alternatively: Polyphosphate + alpha-D-Glucose <=> Polyphosphate + alpha-D-Glucose 6-phosphate (R02189, EC 2.7.1.63). Catalysed by polyphosphate glucokinase: GQ464_016690.
2) alpha-D-Glucose 6-phosphate <=> D-Fructose 6-phosphate (R13199, EC 5.3.1.9). Catalysed by glucose-6-phosphate isomerase: GQ464_010000.
3) D-Fructose 6-phosphate => D-Fructose 1,6-bisphosphate. ATP + D-Fructose 6-phosphate <=> ADP + D-Fructose 1,6-bisphosphate (R00756, EC 2.7.1.11). Catalysed by 6-phosphofructokinase 1: pfkA (GQ464_007055); ATP-dependent phosphofructokinase / diphosphate-dependent phosphofructokinase: GQ464_013865, GQ464_014600.
4) D-Fructose 1,6-bisphosphate <=> Glycerone phosphate + D-Glyceraldehyde 3-phosphate (R01068, EC 4.1.2.13). Catalysed by fructose-bisphosphate aldolase, class I: GQ464_000920.
5) Glycerone phosphate <=> D-Glyceraldehyde 3-phosphate. D-Glyceraldehyde 3-phosphate <=> Glycerone phosphate (R01015, EC 5.3.1.1). Catalysed by triosephosphate isomerase (TIM): tpiA (GQ464_018125).
6) D-Glyceraldehyde 3-phosphate <=> 3-Phospho-D-glyceroyl phosphate. D-Glyceraldehyde 3-phosphate + Orthophosphate + NAD+ <=> 3-Phospho-D-glyceroyl phosphate + NADH + H+ (R01061, EC 1.2.1.12). Catalysed by glyceraldehyde 3-phosphate dehydrogenase (phosphorylating): gap (GQ464_000295).
7) 3-Phospho-D-glyceroyl phosphate <=> 3-Phospho-D-glycerate. ATP + 3-Phospho-D-glycerate <=> ADP + 3-Phospho-D-glyceroyl phosphate (R01512, EC 2.7.2.3). Catalysed by phosphoglycerate kinase: GQ464_000300.
8) 3-Phospho-D-glycerate <=> 2-Phospho-D-glycerate. 2-Phospho-D-glycerate <=> 3-Phospho-D-glycerate (R01518, EC 5.4.2.12). Catalysed by 2,3-bisphosphoglycerate-independent phosphoglycerate mutase: gpmI (GQ464_017755).
9) 2-Phospho-D-glycerate <=> Phosphoenolpyruvate. 2-Phospho-D-glycerate <=> Phosphoenolpyruvate + H2O (R00658, EC 4.2.1.11). Catalysed by enolase 1/2/3: eno (GQ464_001635).
10) Phosphoenolpyruvate => Pyruvate. ATP + Pyruvate <=> ADP + Phosphoenolpyruvate (R00200, EC 2.7.1.40). Catalysed by pyruvate kinase: pyk (GQ464_007315).

[Gluconeogenesis, oxaloacetate => fructose-6P (module M00003, complete in this genome)]
1) Oxaloacetate => Phosphoenolpyruvate. ATP + Oxaloacetate <=> ADP + Phosphoenolpyruvate + CO2 (R00341, EC 4.1.1.49). Catalysed by phosphoenolpyruvate carboxykinase (ATP): pckA (GQ464_018150).
2) Phosphoenolpyruvate <=> 2-Phospho-D-glycerate. Reaction R00658 (eno), as in step 9 of module M00001.
3) 2-Phospho-D-glycerate <=> 3-Phospho-D-glycerate. Reaction R01518 (gpmI), as in step 8 of module M00001.
4) 3-Phospho-D-glycerate <=> 3-Phospho-D-glyceroyl phosphate. Reaction R01512 (GQ464_000300), as in step 7 of module M00001.
5) 3-Phospho-D-glyceroyl phosphate <=> D-Glyceraldehyde 3-phosphate. Reaction R01061 (gap), as in step 6 of module M00001.
6) D-Glyceraldehyde 3-phosphate <=> Glycerone phosphate. Reaction R01015 (tpiA), as in step 5 of module M00001.
7) Glycerone phosphate + D-Glyceraldehyde 3-phosphate <=> D-Fructose 1,6-bisphosphate. Reaction R01068 (GQ464_000920), as in step 4 of module M00001.
8) D-Fructose 1,6-bisphosphate => D-Fructose 6-phosphate. D-Fructose 1,6-bisphosphate + H2O <=> D-Fructose 6-phosphate + Orthophosphate (R00762, EC 3.1.3.11). Catalysed by fructose-1,6-bisphosphatase I: fbp (GQ464_018385).

[Pyruvate oxidation, pyruvate => acetyl-CoA (module M00307, complete in this genome)]
1) Pyruvate + Thiamin diphosphate => 2-(alpha-Hydroxyethyl)thiamine diphosphate. Pyruvate + Thiamin diphosphate <=> 2-(alpha-Hydroxyethyl)thiamine diphosphate + CO2 (R00014, EC 1.2.4.1). Catalysed by pyruvate dehydrogenase E1 component subunit alpha: pdhA (GQ464_005355); pyruvate dehydrogenase E1 component subunit beta: GQ464_005350.
2) 2-(alpha-Hydroxyethyl)thiamine diphosphate + Enzyme N6-(lipoyl)lysine <=> [Dihydrolipoyllysine-residue acetyltransferase] S-acetyldihydrolipoyllysine + Thiamin diphosphate (R03270, EC 1.2.4.1). Catalysed by pyruvate dehydrogenase E1 component subunit alpha: pdhA; pyruvate dehydrogenase E1 component subunit beta: GQ464_005350.
3) [Dihydrolipoyllysine-residue acetyltransferase] S-acetyldihydrolipoyllysine <=> Acetyl-CoA + Enzyme N6-(dihydrolipoyl)lysine. Acetyl-CoA + Enzyme N6-(dihydrolipoyl)lysine <=> CoA + [Dihydrolipoyllysine-residue acetyltransferase] S-acetyldihydrolipoyllysine (R02569, EC 2.3.1.12). Catalysed by pyruvate dehydrogenase E2 component (dihydrolipoyllysine-residue acetyltransferase): GQ464_005345.
- Alternative to steps 1-3: Pyruvate => Acetyl-CoA. Pyruvate + CoA + NAD+ <=> Acetyl-CoA + CO2 + NADH + H+ (R00209, EC 1.2.1.104). Catalysed by pyruvate dehydrogenase E1 component subunit alpha: pdhA; pyruvate dehydrogenase E1 component subunit beta: GQ464_005350; dihydrolipoyl dehydrogenase: lpdA (GQ464_016365); pyruvate dehydrogenase E2 component (dihydrolipoyllysine-residue acetyltransferase): GQ464_005345. Alternatively: 2 Reduced ferredoxin + Acetyl-CoA + CO2 + 2 H+ <=> 2 Oxidized ferredoxin + Pyruvate + CoA (R01196, EC 1.2.7.11). Catalysed by 2-oxoglutarate/2-oxoacid ferredoxin oxidoreductase subunit alpha: GQ464_016965; 2-oxoglutarate/2-oxoacid ferredoxin oxidoreductase subunit beta: GQ464_016960.
4) Enzyme N6-(dihydrolipoyl)lysine <=> Enzyme N6-(lipoyl)lysine. Enzyme N6-(dihydrolipoyl)lysine + NAD+ <=> Enzyme N6-(lipoyl)lysine + NADH + H+ (R07618, EC 1.8.1.4). Catalysed by dihydrolipoyl dehydrogenase: lpdA.

[Further reactions]
- alpha-D-Glucose <=> beta-D-Glucose (R01602, EC 5.1.3.3). Catalysed by aldose 1-epimerase: GQ464_000340.
- beta-D-Glucose => beta-D-Glucose 6-phosphate. ATP + beta-D-Glucose <=> ADP + beta-D-Glucose 6-phosphate (R01600, EC 2.7.1.2). Catalysed by glucokinase: GQ464_001645, GQ464_005025, GQ464_018600.
- beta-D-Glucose => beta-D-Glucose 6-phosphate. Polyphosphate + beta-D-Glucose <=> Polyphosphate + beta-D-Glucose 6-phosphate (R02187, EC 2.7.1.63). Catalysed by polyphosphate glucokinase: GQ464_016690.
- alpha-D-Glucose 6-phosphate <=> beta-D-Glucose 6-phosphate (R02739, EC 5.3.1.9). Catalysed by glucose-6-phosphate isomerase: GQ464_010000.
- alpha-D-Glucose 6-phosphate <=> beta-D-Fructose 6-phosphate (R02740, EC 5.3.1.9). Catalysed by glucose-6-phosphate isomerase: GQ464_010000.
- D-Fructose 6-phosphate <=> D-Fructose 1,6-bisphosphate. Diphosphate + D-Fructose 6-phosphate <=> Orthophosphate + D-Fructose 1,6-bisphosphate (R00764, EC 2.7.1.90). Catalysed by ATP-dependent phosphofructokinase / diphosphate-dependent phosphofructokinase: GQ464_013865, GQ464_014600.
- Pyruvate <=> Phosphoenolpyruvate. ATP + Pyruvate + Orthophosphate <=> AMP + Phosphoenolpyruvate + Diphosphate (R00206, EC 2.7.9.1). Catalysed by pyruvate, orthophosphate dikinase: ppdK (GQ464_001770).
- Acetate => Acetyl-CoA. ATP + Acetate + CoA <=> AMP + Diphosphate + Acetyl-CoA (R00235, EC 6.2.1.1). Catalysed by acetyl-CoA synthetase: GQ464_000780, acs (GQ464_018145).
- Acetaldehyde <=> Acetate. Acetaldehyde + NAD+ + H2O <=> Acetate + NADH + H+ (R00710, EC 1.2.1.3). Catalysed by aldehyde dehydrogenase (NAD+): GQ464_013010.
- (S)-Lactate <=> Pyruvate. (S)-Lactate + NAD+ <=> Pyruvate + NADH + H+ (R00703, EC 1.1.1.27). Catalysed by L-lactate dehydrogenase: GQ464_008200.
- Ethanol <=> Acetaldehyde. Ethanol + NAD+ <=> Acetaldehyde + NADH + H+ (R00754, EC 1.1.1.1). Catalysed by alcohol dehydrogenase, propanol-preferring: GQ464_014320.
- D-Glucose 1-phosphate <=> alpha-D-Glucose 6-phosphate (R00959, EC 5.4.2.2). Catalysed by phosphoglucomutase: GQ464_013795.

[Modules complete in this genome]
- Glycolysis, core module involving three-carbon compounds (M00002)
- Gluconeogenesis, oxaloacetate => fructose-6P (M00003)
- Glycolysis (Embden-Meyerhof pathway), glucose => pyruvate (M00001)
- Pyruvate oxidation, pyruvate => acetyl-CoA (M00307)
